Organism: Mus musculus (translated from human by orthology)
Evidence: text mining, prediction, high-throughput screens or automatic expansion of pathway diagrams; not curated as such by hand

Text-mined or predicted regulation:
- E2f4 (Transcription factor E2F4) regulates transcription of [this gene product] [HTRIdb, PAZAR, DoRothEA confidence D; PMID 17531812]
- Transcription factors without a cited paper, each regulates transcription of [this gene product]: Cebpa, E2f1, Egr1, Ets1, Fos, Foxa1, Spi1, Stat1, Tfap2c [PAZAR, DoRothEA confidence D]; Gata3 [JASPAR, PAZAR, DoRothEA confidence C]

Target: Mios
Identifier: Q8VE19
Protein name: GATOR2 complex protein MIOS